Gut microbiome atlas model msp_0684: Lipoic acid metabolism
Organism: unclassified Muribaculaceae (metagenomic species pangenome msp_0684)
3 reactions.
The model file names no subsystems; reactions are grouped by the subsystem or pathway that their identifiers have in BiGG, VMH, KEGG or MetaCyc, so a group may be only a fragment of its pathway.

reaction | equation | compartment | EC | gene rule | PMID
rxn07584: ATP:lipoate adenylyltransferase | ATP + H+ + Lipoate <=> PPi + Lipoyl-AMP | cytosol | 2.7.7.63 | - | -
rxn07585 | Lipoyl-AMP + Apoprotein => AMP + H+ + Protein N6-(lipoyl)lysine | cytosol | 2.7.7.63 | - | -
rxn14033: protein N6-(octanoyl)lysine:sulfur sulfurtransferase | 2 S-Adenosyl-L-methionine + 2 S + Protein N6-(octanoyl)lysine => 2 L-Methionine + 2 5'-Deoxyadenosine + Protein N6-(lipoyl)lysine | cytosol | 2.8.1.8 | - | -